Organism: Paracoccus lutimaris. Proteins placed by automatic annotation (unreviewed entries).

Member: glutathione gamma-glutamate hydrolase (EC 3.4.19.13); gamma-glutamyltransferase (EC 2.3.2.2). Genes: DFP89_10652 (A0A368Z3L0)
  glutathione + H2O = L-cysteinylglycine + L-glutamate [RHEA:28807]
  an N-terminal (5-L-glutamyl)-[peptide] + an alpha-amino acid = 5-L-glutamyl amino acid + an N-terminal L-alpha-aminoacyl-[peptide] [RHEA:23904]
  an S-substituted glutathione + H2O = an S-substituted L-cysteinylglycine + L-glutamate [RHEA:59468]

Pathway: glutathione metabolism (sulfur metabolism) in Paracoccus lutimaris.
